Acetyl-CoA biosynthesis in Kingella oralis ATCC 51147

Class: Metabolic intermediate biosynthesis. Proteins placed by automatic annotation (unreviewed entries).

Sub-pathway: acetyl-CoA from acetate
Step 1 of 2: acetate kinase (EC 2.7.2.1). Genes: ackA (GCWU000324_01381, C4GGW2)
  acetate + ATP = acetyl phosphate + ADP [RHEA:11352]
